Pathway: Inositol phosphate metabolism - Mycolicibacterium aichiense
KEGG pathway maic00562
Organism: Mycolicibacterium aichiense (Prokaryotes > Bacteria > Actinomycetota > Mycolicibacterium)
The steps and any description are KEGG's general ones. This genome's genes are matched to them by orthology.
Class: Metabolism > Carbohydrate metabolism

[Reactions]
1D-myo-Inositol 3-phosphate => myo-Inositol. 1D-myo-Inositol 3-phosphate + H2O <=> myo-Inositol + Orthophosphate (R01187, EC 3.1.3.25). Catalysed by myo-inositol-1(or 4)-monophosphatase: suhB (MAIC_20770), MAIC_23340, impA (MAIC_25140).
Inositol 1-phosphate => myo-Inositol. Inositol 1-phosphate + H2O <=> myo-Inositol + Orthophosphate (R01185, EC 3.1.3.25). Catalysed by myo-inositol-1(or 4)-monophosphatase: suhB, MAIC_23340, impA.
myo-Inositol <=> 2,4,6/3,5-Pentahydroxycyclohexanone. myo-Inositol + NAD+ <=> 2,4,6/3,5-Pentahydroxycyclohexanone + NADH + H+ (R01183, EC 1.1.1.18). Catalysed by myo-inositol 2-dehydrogenase / D-chiro-inositol 1-dehydrogenase: MAIC_36130, iolG (MAIC_36290).
2,4,6/3,5-Pentahydroxycyclohexanone <=> 3D-3,5/4-Trihydroxycyclohexane-1,2-dione. 2,4,6/3,5-Pentahydroxycyclohexanone <=> 3D-3,5/4-Trihydroxycyclohexane-1,2-dione + H2O (R02782, EC 4.2.1.44). Catalysed by inosose dehydratase: MAIC_36140, MAIC_36280.
3D-3,5/4-Trihydroxycyclohexane-1,2-dione => 5-Deoxy-D-glucuronate. 3D-3,5/4-Trihydroxycyclohexane-1,2-dione + H2O <=> 5-Deoxy-D-glucuronate (R08603, EC 3.7.1.22). Catalysed by 3D-(3,5/4)-trihydroxycyclohexane-1,2-dione acylhydrolase (decyclizing): MAIC_36270.
5-Deoxy-D-glucuronate <=> 2-Deoxy-5-keto-D-gluconic acid (R08503, EC 5.3.1.30). Catalysed by 5-deoxy-glucuronate isomerase: MAIC_36260.
2-Deoxy-5-keto-D-gluconic acid => 2-Deoxy-5-keto-D-gluconic acid 6-phosphate. 2-Deoxy-5-keto-D-gluconic acid + ATP <=> 2-Deoxy-5-keto-D-gluconic acid 6-phosphate + ADP (R05661, EC 2.7.1.92). Catalysed by 5-dehydro-2-deoxygluconokinase: MAIC_36240.
3-Oxopropanoate => Acetyl-CoA. 3-Oxopropanoate + CoA + NAD+ <=> Acetyl-CoA + CO2 + NADH + H+ (R00705, EC 1.2.1.18, 1.2.1.27). Catalysed by malonate-semialdehyde dehydrogenase (acetylating) / methylmalonate-semialdehyde dehydrogenase: mmsA_1 (MAIC_27860), mmsA_2 (MAIC_45340).
3-Oxopropanoate => Acetyl-CoA. 3-Oxopropanoate + CoA + NADP+ <=> Acetyl-CoA + CO2 + NADPH + H+ (R00706, EC 1.2.1.18). Catalysed by malonate-semialdehyde dehydrogenase (acetylating) / methylmalonate-semialdehyde dehydrogenase: mmsA_1, mmsA_2.
Glycerone phosphate => D-Glyceraldehyde 3-phosphate. D-Glyceraldehyde 3-phosphate <=> Glycerone phosphate (R01015, EC 5.3.1.1). Catalysed by triosephosphate isomerase (TIM): tpiA (MAIC_23950).
1D-myo-Inositol 3-phosphate => 1-Phosphatidyl-1D-myo-inositol 3-phosphate. 1D-myo-Inositol 3-phosphate + CDP-diacylglycerol <=> 1-Phosphatidyl-1D-myo-inositol 3-phosphate + CMP (R13328, EC 2.7.8.-). Catalysed by phosphatidylinositol phosphate synthase: MAIC_21890.
myo-Inositol 4-phosphate => myo-Inositol. myo-Inositol 4-phosphate + H2O <=> myo-Inositol + Orthophosphate (R01186, EC 3.1.3.25). Catalysed by myo-inositol-1(or 4)-monophosphatase: suhB, MAIC_23340, impA.
Phytic acid => Inositol 1,2,3,5,6-pentakisphosphate. Phytic acid + H2O <=> Inositol 1,2,3,5,6-pentakisphosphate + Orthophosphate (R03372, EC 3.1.3.26). Catalysed by 4-phytase / acid phosphatase: appA (MAIC_03690).
D-Glucose 6-phosphate <=> 1D-myo-Inositol 3-phosphate (R07324, EC 5.5.1.4). Catalysed by myo-inositol-1-phosphate synthase: MAIC_56810.
1D-chiro-Inositol <=> 1-Keto-D-chiro-inositol. 1D-chiro-Inositol + NAD+ <=> 1-Keto-D-chiro-inositol + NADH + H+ (R09951, EC 1.1.1.369). Catalysed by myo-inositol 2-dehydrogenase / D-chiro-inositol 1-dehydrogenase: MAIC_36130, iolG.
